Cholesterol biosynthesis II (via 24,25-dihydrolanosterol)

Organism: Brassica juncea
Source: Plant Reactome R-BJU-1119286; GO: obsolete cholesterol biosynthetic process via 24,25-dihydrolanosterol (GO:0033488)

Inferred computationally, by protein orthology, from the curated rice pathway; names of forms and residue numbers follow that pathway's proteins.

Part of: Fatty acid and lipid metabolism

Steps, following the curated links (steps without a link are placed after those that make their inputs):

1. 4,4-dimethyl-5alpha-cholesta-8-en-3-beta-ol+O2+NAD(P)H->4alpha-hydroxymethyl-4beta-methyl-5alpha-cholesta-8-en-3beta-ol+H2O+NAD(P)+
4,4-dimethyl-5alpha-cholesta-8-en-3-beta-ol + O2 + NAD(P)H => 4alpha-hydroxymethyl-4beta-methyl-5alpha-cholesta-8-en-3beta-ol + H2O + NAD(P)+
Location: cytosol
Catalyst: Homologues of fatty acid hydroxylase (LOC_OS11G48020.1), C-4 methylsterol oxidase activity (EC 1.14.18.9)
Where:
  NAD(P)H = any of NADH, NADPH
  NAD(P)+ = any of NAD+, NADP+
  Homologues of fatty acid hydroxylase (LOC_OS11G48020.1) = any of BjuA08g29750S, BjuA10g05190S, BjuA09g02740S, BjuB03g57450S, BjuB02g03120S, BjuB01g38800S, BjuA04g18730S
Followed by: step 2

2. 4alpha-hydroxymethyl-4beta-methyl-5alpha-cholesta-8-en-3beta-ol+O2+NAD(P)H->4alpha-formyl-4beta-methyl-5alpha-cholesta-8-en-3beta-ol+H2O+NAD(P)+
4alpha-hydroxymethyl-4beta-methyl-5alpha-cholesta-8-en-3beta-ol + O2 + NAD(P)H => 4alpha-formyl-4beta-methyl-5alpha-cholesta-8-en-3beta-ol + H2O + NAD(P)+
Location: cytosol
Catalyst: Homologues of fatty acid hydroxylase (LOC_OS11G48020.1), C-4 methylsterol oxidase activity (EC 1.14.18.9)
Followed by: step 3

3. 4alpha-formyl-4beta-methyl-5alpha-cholesta-8-en-3beta-ol+O2+NAD(P)H->4alpha-carboxy-4beta-methyl-5alpha-cholesta-8-en-3beta-ol+H2O+NAD(P)+
4alpha-formyl-4beta-methyl-5alpha-cholesta-8-en-3beta-ol + O2 + NAD(P)H => 4alpha-carboxy-4beta-methyl-5alpha-cholesta-8-en-3beta-ol + H2O + NAD(P)+
Location: cytosol
Catalyst: Homologues of fatty acid hydroxylase (LOC_OS11G48020.1), C-4 methylsterol oxidase activity (EC 1.14.18.9)

4. 4alpha-methyl-cholesta-8-enol+O2+NAD(P)H->4alpha-hydroxymethyl-5alpha-cholesta-8-en-3beta-ol+H2O+NAD(P)+
4alpha-methyl-cholesta-8-enol + O2 + NAD(P)H => 4alpha-hydroxymethyl-5alpha-cholesta-8-en-3beta-ol + H2O + NAD(P)+
Location: cytosol
Catalyst: Homologues of fatty acid hydroxylase (LOC_OS11G48020.1), C-4 methylsterol oxidase activity (EC 1.14.18.9)
Followed by: step 5

5. 4alpha-hydroxymethyl-5alpha-cholesta-8-en-3beta-ol+O2+NAD(P)H->4alpha-formyl-5alpha-cholesta-8-en-3beta-ol+H2O+NAD(P)+
4alpha-hydroxymethyl-5alpha-cholesta-8-en-3beta-ol + O2 + NAD(P)H => 4alpha-formyl-5alpha-cholesta-8-en-3beta-ol + H2O + NAD(P)+
Location: cytosol
Catalyst: Homologues of fatty acid hydroxylase (LOC_OS11G48020.1), C-4 methylsterol oxidase activity (EC 1.14.18.9)
Followed by: step 6

6. 4alpha-formyl-5alpha-cholesta-8-en-3beta-ol+O2+NAD(P)H->4alpha-carboxy-5alpha-cholesta-8-en-3beta-ol+H2O+NAD(P)+
4alpha-formyl-5alpha-cholesta-8-en-3beta-ol + O2 + NAD(P)H => 4alpha-carboxy-5alpha-cholesta-8-en-3beta-ol + H2O + NAD(P)+
Location: cytosol
Catalyst: Homologues of fatty acid hydroxylase (LOC_OS11G48020.1), C-4 methylsterol oxidase activity (EC 1.14.18.9)

7. Farnesyl-diphosphate farnesyltransferase
FAPP => PPi + PSQPP
Location: cytosol
Catalyst: Homologues of squalene synthetase (LOC_OS07G10130.1), obsolete farnesyl-diphosphate farnesyltransferase activity (EC 2.5.1.21)
Where:
  FAPP = 2-trans,6-trans-farnesyl diphosphate(3-)
  PSQPP = presqualene diphosphate
  Homologues of squalene synthetase (LOC_OS07G10130.1) = any of BjuB08g41130S, BjuA03g05560S, BjuB05g59240S, BjuB03g41940S, BjuA01g40320S, BjuA08g14130S, BjuB07g25870S, BjuB02g73740S
Followed by: step 8

8. presqualene diphosphate+NAD(P)H->squalene+NAD(P)++diphosphate
PSQPP + NAD(P)H => SQNE + NAD(P)+ + PPi
Location: cytosol
Catalyst: Homologues of squalene synthetase (LOC_OS07G10130.1), obsolete farnesyl-diphosphate farnesyltransferase activity (EC 2.5.1.21)
Where:
  SQNE = squalene

9. zymostenol->lathosterol
ZSOL => lathosterol
Location: cytosol
Catalyst: Homologues of 3-beta-hydroxysteroid-Delta-isomerase (LOC_OS01G01369.1), cholestenol delta-isomerase activity (EC 5.3.3.5)
Where:
  ZSOL = zymosterol
  lathosterol = 5alpha-cholest-7-en-3beta-ol
  Homologues of 3-beta-hydroxysteroid-Delta-isomerase (LOC_OS01G01369.1) = any of BjuB04g25230S, BjuA07g13710S, BjuA06g28740S, BjuB03g35340S

Genes (19): BjuA01g40320S, BjuA03g05560S, BjuA04g18730S, BjuA06g28740S, BjuA07g13710S, BjuA08g14130S, BjuA08g29750S, BjuA09g02740S, BjuA10g05190S, BjuB01g38800S, BjuB02g03120S, BjuB02g73740S, BjuB03g35340S, BjuB03g41940S, BjuB03g57450S, BjuB04g25230S, BjuB05g59240S, BjuB07g25870S, BjuB08g41130S